Methionine and cysteine metabolism in Prevotella oulorum ATCC 43324
Subsystem of AGORA2 Prevotella oulorum ATCC 43324, a genome-scale metabolic model of Prevotella oulorum ATCC 43324, version 2.01. It holds 15 reactions and 15 genes.
Reactions are grouped by the subsystem they have in other AGORA2 strains.

1. S-adenosylhomocysteine nucleosidase reversible (AHCYSNS_r), EC 3.2.2.9
   S-Adenosyl-L-homocysteine + H2O <-> Adenine + S-Ribosyl-L-homocysteine  (cytoplasm)
   Genes: B5D19_RS07760 and B5D19_RS07760

2. S-ribosylhomocysteine cleavage enzyme (RHCCE), EC 4.4.1.21
   S-Ribosyl-L-homocysteine -> 4,5-dihydroxy-2,3-pentanedione + L-homocysteine  (cytoplasm)
   Genes: B5D19_RS07765

3. O-Acetyl-L-homoserine acetate-lyase (AHSERL3), EC 2.5.1.49
   O-Acetyl-L-homoserine + Reduced thioredoxin + thiosulfate(2-) <-> Acetate + H+ + L-homocysteine + Sulfite + Oxidized thioredoxin  (cytoplasm)
   Genes: B5D19_RS03910 or B5D19_RS00275

4. cysteine synthase (Thiosulfate) (CYSS3r), EC 2.5.1.47
   O-Acetyl-L-serine + Reduced thioredoxin + thiosulfate(2-) <-> Acetate + L-cysteine + H+ + Sulfite + Oxidized thioredoxin  (cytoplasm)
   Genes: B5D19_RS11680

5. Cysteine Desulfhydrase (CYSDS), EC 4.4.1.1
   L-cysteine + H2O -> Hydrogen sulfide + Ammonium + Pyruvate  (cytoplasm)
   Genes: B5D19_RS00590 or B5D19_RS00270

6. O-acetylhomoserine (thiol)-lyase (AHSERL2), EC 2.5.1.49
   O-Acetyl-L-homoserine + Hydrogen sulfide -> Acetate + H+ + L-homocysteine  (cytoplasm)
   Genes: B5D19_RS03910 or B5D19_RS00275

7. 5-MethyltetrahydrofolateL-homocysteine S-methyltransferase (METSr), EC 2.1.1.13
   5-Methyltetrahydrofolate + L-homocysteine <-> H+ + L-methionine + 5,6,7,8-Tetrahydrofolate  (cytoplasm)
   Genes: B5D19_RS08355 or B5D19_RS03145

8. Methionine Adenosyltransferase (METAT), EC 2.5.1.6
   ATP + H2O + L-methionine -> S-Adenosyl-L-methionine + phosphate + Diphosphate  (cytoplasm)
   Genes: B5D19_RS02390

9. L-methionine-S-oxide reductase, reversible (METSOXR1r), EC 1.8.4.13, 1.8.4.14
   L-Methionine Sulfoxide + Reduced thioredoxin <-> H2O + L-methionine + Oxidized thioredoxin  (cytoplasm)
   Genes: B5D19_RS01960

10. cysteine synthase (CYSS), EC 2.5.1.47
   O-Acetyl-L-serine + Hydrogen sulfide -> Acetate + L-cysteine + H+  (cytoplasm)
   Genes: B5D19_RS11680

11. O-succinylhomoserine lyase (H2S), irreversible (SHSL2), EC 4.2.99.9
   Hydrogen sulfide + O-Succinyl-L-homoserine -> H+ + L-homocysteine + Succinate  (cytoplasm)
   Genes: B5D19_RS03910 or B5D19_RS00275

12. cystathionine b-lyase (CYSTL), EC 4.4.1.8
   L-cystathionine + H2O -> L-homocysteine + Ammonium + Pyruvate  (cytoplasm)
   Genes: B5D19_RS00590 or B5D19_RS00270

13. homoserine O-succinyltransferase (HSST), EC 2.3.1.46
   L-homoserine + Succinyl-CoA -> CoA + O-Succinyl-L-homoserine  (cytoplasm)
   Genes: B5D19_RS08380

14. Serine acetyltransferase (EC 2.3.1.30) (SERATi)
   Acetyl-CoA + L-serine -> O-Acetyl-L-serine + CoA  (cytoplasm)
   Genes: B5D19_RS06415 or B5D19_RS05005

15. L-Serine Ammonia-Lyase Ec:4.3.1.17 (r0060)
   L-serine -> Ammonium + Pyruvate  (cytoplasm)
   Genes: B5D19_RS10440 and B5D19_RS10440

Genes: B5D19_RS07760, B5D19_RS03910, B5D19_RS00275, B5D19_RS00590, B5D19_RS00270, B5D19_RS11680, B5D19_RS08380, B5D19_RS02390, B5D19_RS01960, B5D19_RS08355, B5D19_RS03145, B5D19_RS07765, B5D19_RS06415, B5D19_RS05005, B5D19_RS10440